Organism: Shewanella oneidensis MR-1, genome GCF_000146165.2 (Gammaproteobacteria); 7 of 8 orthologous groups of one pathway present.

- Zwf, Glucose-6-phosphate dehydrogenase (COG0364; EC 1.1.1.49): SO_RS11420 (WP_011072454.1, 490 aa)
- Pgl, 6-phosphogluconolactonase (COG0363; EC 3.1.1.31): SO_RS11415 (WP_011072453.1, 232 aa)
- Gnd, 6-phosphogluconate dehydrogenase (COG0362; EC 1.1.1.44): SO_RS08800 (WP_011072009.1, 508 aa)
- Rpe, Ribulose-5-phosphate 3-epimerase (COG0036; EC 5.1.3.1): SO_RS01410 (WP_011070664.1, 225 aa)
- RpiA, Ribose 5-phosphate isomerase A (COG0120; EC 5.3.1.6): SO_RS05300 (WP_011071382.1, 219 aa)
- TktA, Transketolase (COG0021; EC 2.2.1.1): SO_RS04365 (WP_011071210.1, 664 aa)
- TalB, Transaldolase (COG0176; EC 2.2.1.2): SO_RS16570 (WP_011073375.1, 318 aa)
Not found in this genome: RpiB (COG0698)

Pathway or system: Pentose phosphate pathway.
